Organism: Mycobacterium stomatepiae. Proteins placed by automatic annotation (unreviewed entries).

Sub-pathway: prephenate from chorismate
Step 1 of 1: chorismate mutase (EC 5.4.99.5). Genes: MSTO_06880 (A0A7I7Q2F3)
  chorismate = prephenate [RHEA:13897]

Pathway: prephenate biosynthesis (metabolic intermediate biosynthesis) in Mycobacterium stomatepiae.
